# Photosynthesis > photophosphorylation > photosystem II > assembly > psbJ/psbN-translation activator (LPE1)

Organism: Helianthus annuus
Source: MapMan bin assignment (PLAZA 5.0)

Genes assigned to this bin (1):
- HanXRQChr07g0199131

Identifier: 1.1.1.3.20
Parent bin: Photosynthesis > photophosphorylation > photosystem II > assembly
